Pantothenate and CoA biosynthesis in Lacrimispora celerecrescens
Subsystem of [Clostridium]_celerecrescens_strain_152B_SEED_model (LuisSoares/MMinte), a genome-scale metabolic model of Lacrimispora celerecrescens. It holds 14 reactions and 25 genes.
The model file names no subsystems; reactions are grouped by the subsystem or pathway that their identifiers have in BiGG, VMH, KEGG or MetaCyc, so a group may be only a fragment of its pathway.

1. pyruvate pyruvate acetaldehydetransferase decarboxylating, EC 2.2.1.6
   CO2 + ALCTT <-> 2 Pyruvate + H+  (cytosol_0)
   Genes: RefSeq.29354.3.JPME01000003.CDS.187632.189566.fwd or RefSeq.29354.3.JPME01000020.CDS.153993.154493.rev

2. CoA:apo-[acyl-carrier-protein] pantetheinephosphotransferase, EC 2.7.8.-, 2.7.8.7
   CoA + apo-ACP <-> Adenosine 3-5-bisphosphate + ACP  (cytosol_0)
   Genes: fig|29354.3.peg.2188

3. ATP:pantothenate 4'-phosphotransferase, EC 2.7.1.33
   ATP + PAN <-> ADP + H+ + 4-phosphopantothenate  (cytosol_0)
   Genes: fig|29354.3.peg.2126 or fig|29354.3.peg.4441 or RefSeq.29354.3.JPME01000040.CDS.19047.19913.rev or RefSeq.29354.3.JPME01000040.CDS.19047.19913.rev

4. 4 Phosphopantothenate L cysteine ligase, EC 6.3.2.5
   CTP + L-Cysteine + 4-phosphopantothenate -> PPi + CMP + 2 H+ + (R)-4'-Phosphopantothenoyl-L-cysteine  (cytosol_0)
   Genes: fig|29354.3.peg.2127

5. ATP:pantothenate 4'-phosphotransferase, EC 2.7.1.33
   ATP + N-Pantothenoylcysteine <-> ADP + H+ + (R)-4'-Phosphopantothenoyl-L-cysteine  (cytosol_0)
   Genes: RefSeq.29354.3.JPME01000040.CDS.19047.19913.rev

6. N-[(R)-4'-Phosphopantothenoyl]-L-cysteine carboxy-lyase, EC 4.1.1.36
   H+ + (R)-4'-Phosphopantothenoyl-L-cysteine -> CO2 + Phosphopantetheine  (cytosol_0)
   Genes: (RefSeq.29354.3.JPME01000012.CDS.273068.274276.fwd or fig|29354.3.peg.2127) and fig|29354.3.peg.2127

7. ATP:pantetheine-4'-phosphate adenylyltransferase, EC 2.7.7.3
   ATP + Phosphopantetheine <-> PPi + Dephospho-CoA  (cytosol_0)
   Genes: (fig|29354.3.peg.2793 or RefSeq.29354.3.JPME01000015.CDS.276815.277303.fwd) or (RefSeq.29354.3.JPME01000006.CDS.184642.185418.fwd or fig|29354.3.peg.895)

8. ATP:dephospho-CoA 3'-phosphotransferase, EC 2.7.1.24
   ATP + Dephospho-CoA -> ADP + CoA + H+  (cytosol_0)
   Genes: fig|29354.3.peg.2696 or RefSeq.29354.3.JPME01000015.CDS.183927.184508.fwd

9. ATP:pantothenate 4'-phosphotransferase, EC 2.7.1.33, 2.7.1.34
   ATP + Pantetheine <-> ADP + H+ + Phosphopantetheine  (cytosol_0)
   Genes: RefSeq.29354.3.JPME01000040.CDS.19047.19913.rev

10. 4 Phosphopantothenate L cysteine ligase, EC 6.3.2.5, 6.3.2.51
   ATP + L-Cysteine + 4-phosphopantothenate -> PPi + AMP + 2 H+ + (R)-4'-Phosphopantothenoyl-L-cysteine  (cytosol_0)
   Genes: fig|29354.3.peg.2127

11. Pantoate NADP 2 oxidoreductase, EC 1.1.1.169
   NADP + Pantoate <-> NADPH + H+ + 2-Dehydropantoate  (cytosol_0)
   Genes: (RefSeq.29354.3.JPME01000020.CDS.152871.153881.rev or fig|29354.3.peg.3405) or (RefSeq.29354.3.JPME01000002.CDS.261352.262290.rev or RefSeq.29354.3.JPME01000011.CDS.88394.89308.fwd or fig|29354.3.peg.292 or fig|29354.3.peg.1839) or (RefSeq.29354.3.JPME01000002.CDS.261352.262290.rev or RefSeq.29354.3.JPME01000011.CDS.88394.89308.fwd or fig|29354.3.peg.292 or fig|29354.3.peg.1839)

12. 5 10 Methylenetetrahydrofolate 3 methyl 2 oxobutanoate hydroxymethyltransferase, EC 2.1.2.11
   H2O + 3-Methyl-2-oxobutanoate + 5-10-Methylenetetrahydrofolate <-> Tetrahydrofolate + 2-Dehydropantoate  (cytosol_0)
   Genes: fig|29354.3.peg.3376

13. 2,3-Dihydroxy-3-methylbutanoate:NADP+ oxidoreductase (isomerizing), EC 1.1.1.86
   NADPH + H+ + ALCTT <-> NADP + 2,3-Dihydroxy-isovalerate  (cytosol_0)
   Genes: (RefSeq.29354.3.JPME01000020.CDS.152871.153881.rev or fig|29354.3.peg.3405) or (RefSeq.29354.3.JPME01000020.CDS.152871.153881.rev or fig|29354.3.peg.3405)

14. 2,3-Dihydroxy-3-methylbutanoate hydro-lyase, EC 4.2.1.9
   2,3-Dihydroxy-isovalerate -> H2O + 3-Methyl-2-oxobutanoate  (cytosol_0)
   Genes: RefSeq.29354.3.JPME01000014.CDS.52476.54137.rev or RefSeq.29354.3.JPME01000007.CDS.17508.19223.rev or fig|29354.3.peg.938 or fig|29354.3.peg.2411